Organism: Schrenkiella parvula
Source: MapMan bin assignment (PLAZA 5.0)

Genes assigned to this bin (2):
- Sp4g08170
- Sp4g21750

MapMan bin: Protein modification > lipidation > glycophosphatidylinositol (GPI) anchor addition > GPI pre-assembly > GPI N-acetylglucosamine transferase complex > component PIG-P
Identifier: 18.3.4.1.1.4
Parent bin: Protein modification > lipidation > glycophosphatidylinositol (GPI) anchor addition > GPI pre-assembly > GPI N-acetylglucosamine transferase complex
